# Peptidoglycan biosynthesis - Sphingosinicella microcystinivorans
KEGG pathway smic00550
Organism: Sphingosinicella microcystinivorans (Prokaryotes > Bacteria > Alphaproteobacteria > Sphingosinicella)
Projected from a reference pathway through KEGG orthologs, so not all of it need apply to this organism.
Class: Metabolism > Glycan biosynthesis and metabolism

[Reactions]
- UDP-N-acetyl-alpha-D-glucosamine => UDP-N-acetyl-3-(1-carboxyvinyl)-D-glucosamine. Phosphoenolpyruvate + UDP-N-acetyl-alpha-D-glucosamine <=> UDP-N-acetyl-3-(1-carboxyvinyl)-D-glucosamine + Orthophosphate (R00660, EC 2.5.1.7). Catalysed by UDP-N-acetylglucosamine 1-carboxyvinyltransferase: murA (SmB9_07650).
- UDP-N-acetyl-3-(1-carboxyvinyl)-D-glucosamine => UDP-N-acetylmuramate. UDP-N-acetylmuramate + NAD+ <=> UDP-N-acetyl-3-(1-carboxyvinyl)-D-glucosamine + NADH + H+ (R03191, EC 1.3.1.98). Catalysed by UDP-N-acetylmuramate dehydrogenase: murB (SmB9_35320).
- UDP-N-acetylmuramate => UDP-N-acetylmuramoyl-L-alanine. ATP + UDP-N-acetylmuramate + L-Alanine <=> ADP + Orthophosphate + UDP-N-acetylmuramoyl-L-alanine (R03193, EC 6.3.2.8). Catalysed by UDP-N-acetylmuramate--alanine ligase: murC (SmB9_35330).
- UDP-N-acetylmuramoyl-L-alanine => UDP-N-acetylmuramoyl-L-alanyl-D-glutamate. ATP + UDP-N-acetylmuramoyl-L-alanine + D-Glutamate <=> ADP + Orthophosphate + UDP-N-acetylmuramoyl-L-alanyl-D-glutamate (R02783, EC 6.3.2.9). Catalysed by UDP-N-acetylmuramoylalanine--D-glutamate ligase: murD (SmB9_35360).
- UDP-N-acetylmuramoyl-L-alanyl-gamma-D-glutamyl-L-lysine + D-Alanyl-D-alanine => UDPMurNAc(oyl-L-Ala-D-gamma-Glu-L-Lys-D-Ala-D-Ala). ATP + UDP-N-acetylmuramoyl-L-alanyl-gamma-D-glutamyl-L-lysine + D-Alanyl-D-alanine <=> ADP + Orthophosphate + UDPMurNAc(oyl-L-Ala-D-gamma-Glu-L-Lys-D-Ala-D-Ala) (R04573, EC 6.3.2.10). Catalysed by UDP-N-acetylmuramoyl-tripeptide--D-alanyl-D-alanine ligase: murF (SmB9_35380).
- UDPMurNAc(oyl-L-Ala-D-gamma-Glu-L-Lys-D-Ala-D-Ala) + di-trans,poly-cis-Undecaprenyl phosphate => MurAc(oyl-L-Ala-D-gamma-Glu-L-Lys-D-Ala-D-Ala)-diphospho-undecaprenol. UDPMurNAc(oyl-L-Ala-D-gamma-Glu-L-Lys-D-Ala-D-Ala) + di-trans,poly-cis-Undecaprenyl phosphate <=> UMP + MurAc(oyl-L-Ala-D-gamma-Glu-L-Lys-D-Ala-D-Ala)-diphospho-undecaprenol (R05629, EC 2.7.8.13). Catalysed by phospho-N-acetylmuramoyl-pentapeptide-transferase: mraY (SmB9_35370).
- MurAc(oyl-L-Ala-D-gamma-Glu-L-Lys-D-Ala-D-Ala)-diphospho-undecaprenol => Undecaprenyl-diphospho-N-acetylmuramoyl-(N-acetylglucosamine)-L-alanyl-gamma-D-glutamyl-L-lysyl-D-alanyl-D-alanine. MurAc(oyl-L-Ala-D-gamma-Glu-L-Lys-D-Ala-D-Ala)-diphospho-undecaprenol + UDP-N-acetyl-alpha-D-glucosamine <=> Undecaprenyl-diphospho-N-acetylmuramoyl-(N-acetylglucosamine)-L-alanyl-gamma-D-glutamyl-L-lysyl-D-alanyl-D-alanine + UDP (R05662, EC 2.4.1.227). Catalysed by UDP-N-acetylglucosamine--N-acetylmuramyl-(pentapeptide) pyrophosphoryl-undecaprenol N-acetylglucosamine transferase: murG (SmB9_35340).
- UDP-N-acetylmuramoyl-L-alanyl-D-glutamate => UDP-N-acetylmuramoyl-L-alanyl-gamma-D-glutamyl-meso-2,6-diaminopimelate. ATP + UDP-N-acetylmuramoyl-L-alanyl-D-glutamate + meso-2,6-Diaminoheptanedioate <=> ADP + Orthophosphate + UDP-N-acetylmuramoyl-L-alanyl-gamma-D-glutamyl-meso-2,6-diaminopimelate (R02788, EC 6.3.2.13). Catalysed by UDP-N-acetylmuramoyl-L-alanyl-D-glutamate--2,6-diaminopimelate ligase: murE (SmB9_35390).
- UDP-N-acetylmuramoyl-L-alanyl-gamma-D-glutamyl-meso-2,6-diaminopimelate + D-Alanyl-D-alanine => UDP-N-acetylmuramoyl-L-alanyl-D-glutamyl-6-carboxy-L-lysyl-D-alanyl-D-alanine. ATP + UDP-N-acetylmuramoyl-L-alanyl-gamma-D-glutamyl-meso-2,6-diaminopimelate + D-Alanyl-D-alanine <=> ADP + Orthophosphate + UDP-N-acetylmuramoyl-L-alanyl-D-glutamyl-6-carboxy-L-lysyl-D-alanyl-D-alanine (R04617, EC 6.3.2.10). Catalysed by UDP-N-acetylmuramoyl-tripeptide--D-alanyl-D-alanine ligase: murF.
- UDP-N-acetylmuramoyl-L-alanyl-D-glutamyl-6-carboxy-L-lysyl-D-alanyl-D-alanine + di-trans,poly-cis-Undecaprenyl phosphate => Undecaprenyl-diphospho-N-acetylmuramoyl-L-alanyl-D-glutamyl-meso-2,6-diaminopimeloyl-D-alanyl-D-alanine. UDP-N-acetylmuramoyl-L-alanyl-D-glutamyl-6-carboxy-L-lysyl-D-alanyl-D-alanine + di-trans,poly-cis-Undecaprenyl phosphate <=> UMP + Undecaprenyl-diphospho-N-acetylmuramoyl-L-alanyl-D-glutamyl-meso-2,6-diaminopimeloyl-D-alanyl-D-alanine (R05630, EC 2.7.8.13). Catalysed by phospho-N-acetylmuramoyl-pentapeptide-transferase: mraY.
- Undecaprenyl-diphospho-N-acetylmuramoyl-L-alanyl-D-glutamyl-meso-2,6-diaminopimeloyl-D-alanyl-D-alanine => Undecaprenyl-diphospho-N-acetylmuramoyl-(N-acetylglucosamine)-L-alanyl-D-glutamyl-meso-2,6-diaminopimeloyl-D-alanyl-D-alanine. Undecaprenyl-diphospho-N-acetylmuramoyl-L-alanyl-D-glutamyl-meso-2,6-diaminopimeloyl-D-alanyl-D-alanine + UDP-N-acetyl-alpha-D-glucosamine <=> Undecaprenyl-diphospho-N-acetylmuramoyl-(N-acetylglucosamine)-L-alanyl-D-glutamyl-meso-2,6-diaminopimeloyl-D-alanyl-D-alanine + UDP (R05032, EC 2.4.1.227). Catalysed by UDP-N-acetylglucosamine--N-acetylmuramyl-(pentapeptide) pyrophosphoryl-undecaprenol N-acetylglucosamine transferase: murG.
- UDP-N-acetyl-3-(1-carboxyvinyl)-D-glucosamine => UDP-N-acetylmuramate. UDP-N-acetylmuramate + NADP+ <=> UDP-N-acetyl-3-(1-carboxyvinyl)-D-glucosamine + NADPH + H+ (R03192, EC 1.3.1.98). Catalysed by UDP-N-acetylmuramate dehydrogenase: murB.
- D-Alanine <=> D-Alanyl-D-alanine. ATP + 2 D-Alanine <=> ADP + Orthophosphate + D-Alanyl-D-alanine (R01150, EC 6.3.2.4). Catalysed by D-alanine-D-alanine ligase: SmB9_23660, ddl (SmB9_35310).
- trans,trans-Farnesyl diphosphate => di-trans,poly-cis-Undecaprenyl diphosphate. trans,trans-Farnesyl diphosphate + 8 Isopentenyl diphosphate <=> di-trans,poly-cis-Undecaprenyl diphosphate + 8 Diphosphate (R06447, EC 2.5.1.31). Catalysed by undecaprenyl diphosphate synthase: uppS (SmB9_27160).
- di-trans,poly-cis-Undecaprenyl diphosphate => di-trans,poly-cis-Undecaprenyl phosphate. di-trans,poly-cis-Undecaprenyl diphosphate + H2O <=> di-trans,poly-cis-Undecaprenyl phosphate + Orthophosphate (R05627, EC 3.6.1.27). Catalysed by undecaprenyl-diphosphatase: uppP1 (SmB9_01420).

[Other genes on the map]
- mtgA (SmB9_21150): monofunctional biosynthetic peptidoglycan transglycosylase [K03814; EC 2.4.99.28]
- SmB9_28370: hypothetical protein [K05366; EC 2.4.99.28, 3.4.16.4]
- SmB9_23680: penicillin-binding protein 1A [K05366; EC 2.4.99.28, 3.4.16.4]
- pbpC (SmB9_07690): penicillin-binding protein [K05366; EC 2.4.99.28, 3.4.16.4]
- pbpA (SmB9_23540): peptidoglycan glycosyltransferase [K05515; EC 3.4.16.4]
- SmB9_35400: peptidoglycan glycosyltransferase [K03587; EC 3.4.16.4]
- SmB9_26580: D-alanyl-D-alanine carboxypeptidase [K07258; EC 3.4.16.4]
